# Protein biosynthesis > ribosome biogenesis > rRNA biosynthesis > post-transcriptional rRNA modification > pseudouridylation > H/ACA small nucleolar ribonucleoprotein (snoRNP) rRNA pseudouridylation complex > pseudouridine synthase component Nap57/CBF5

Organism: Salvia bowleyana
Source: MapMan bin assignment (PLAZA 5.0)

Genes assigned to this bin (1):
- SalBow6G1976

Identifier: 17.1.1.2.2.1.1
Parent bin: Protein biosynthesis > ribosome biogenesis > rRNA biosynthesis > post-transcriptional rRNA modification > pseudouridylation > H/ACA small nucleolar ribonucleoprotein (snoRNP) rRNA pseudouridylation complex
